Organism: Beta vulgaris subsp. vulgaris
Source: MapMan bin assignment (MapMan store resource 534)

Genes assigned to this bin (1):
- bv6_132480_qdnd

MapMan bin: DNA damage response > base excision repair (BER) > flap structure-specific endonuclease (FEN1)
Identifier: 14.5.8
Parent bin: DNA damage response > base excision repair (BER)
